Protoporphyrin-IX biosynthesis in Emberiza fucata

Class: Porphyrin-containing compound metabolism. Proteins placed by automatic annotation (unreviewed entries).

Sub-pathway: 5-aminolevulinate from glycine
Step 1 of 1: 5-aminolevulinate synthase (EC 2.3.1.37). Genes: Alas1 (EMBFUC_R13101, A0A7K4V7K6)
  succinyl-CoA + glycine + H(+) = 5-aminolevulinate + CO2 + CoA [RHEA:12921]

Sub-pathway: coproporphyrinogen-III from 5-aminolevulinate
Step 1 of 4: porphobilinogen synthase (EC 4.2.1.24). Genes: Alad (EMBFUC_R03137, A0A7K4V7Q2)
  2 5-aminolevulinate = porphobilinogen + 2 H2O + H(+) [RHEA:24064]
Step 3 of 4: uroporphyrinogen-III synthase (EC 4.2.1.75). Genes: Uros (EMBFUC_R03565, A0A7K4VCU8)
  hydroxymethylbilane = uroporphyrinogen III + H2O [RHEA:18965]
Step 4 of 4: uroporphyrinogen decarboxylase (EC 4.1.1.37). Genes: Urod (EMBFUC_R10538, A0A7K4VA70)
  uroporphyrinogen III + 4 H(+) = coproporphyrinogen III + 4 CO2 [RHEA:19865]
  uroporphyrinogen I + 4 H(+) = coproporphyrinogen I + 4 CO2 [RHEA:31239]

Sub-pathway: protoporphyrinogen-IX from coproporphyrinogen-III (O2 route)
Step 1 of 1: coproporphyrinogen oxidase (EC 1.3.3.3). Genes: Cpox (EMBFUC_R02542, A0A7K4VJH4)
  coproporphyrinogen III + O2 + 2 H(+) = protoporphyrinogen IX + 2 CO2 + 2 H2O [RHEA:18257]

Not placed at a step:
Other members. Genes: Hmbs (EMBFUC_R08870, A0A7K4VJ60)
